Lipid IV(A) biosynthesis in Trinickia dinghuensis

Class: Glycolipid biosynthesis. Proteins placed by automatic annotation (unreviewed entries).

Sub-pathway: lipid IV(A) from (3R)-3-hydroxytetradecanoyl-[acyl-carrier-protein] and UDP-N-acetyl-alpha-D-glucosamine
Step 1 of 6: acyl-[acyl-carrier-protein]--UDP-N-acetylglucosamine O-acyltransferase (EC 2.3.1.129). Genes: lpxA (DWV00_07945, A0A3D8K3V2)
  a (3R)-hydroxyacyl-[ACP] + UDP-N-acetyl-alpha-D-glucosamine = a UDP-3-O-[(3R)-3-hydroxyacyl]-N-acetyl-alpha-D-glucosamine + holo-[ACP] [RHEA:67812]
Step 2 of 6: UDP-3-O-acyl-N-acetylglucosamine deacetylase (EC 3.5.1.108). Genes: lpxC (DWV00_31955, A0A3D8JPV7)
  a UDP-3-O-[(3R)-3-hydroxyacyl]-N-acetyl-alpha-D-glucosamine + H2O = a UDP-3-O-[(3R)-3-hydroxyacyl]-alpha-D-glucosamine + acetate [RHEA:67816]
Step 4 of 6: UDP-2,3-diacylglucosamine diphosphatase (EC 3.6.1.54). Genes: lpxH (DWV00_15075, A0A3D8JZ12)
  UDP-2-N,3-O-bis[(3R)-3-hydroxytetradecanoyl]-alpha-D-glucosamine + H2O = 2-N,3-O-bis[(3R)-3-hydroxytetradecanoyl]-alpha-D-glucosaminyl 1-phosphate + UMP + 2 H(+) [RHEA:25213]
Step 6 of 6: tetraacyldisaccharide 4'-kinase (EC 2.7.1.130). Genes: lpxK (DWV00_04210, A0A3D8K5I4)
  a lipid A disaccharide + ATP = a lipid IVA + ADP + H(+) [RHEA:67840]
